# RNA biosynthesis > RNA polymerase II-dependent transcription > transcription elongation > ELONGATOR transcription elongation complex > component ELP4

Organism: Triticum aestivum
Source: MapMan bin assignment (PLAZA 5.0)

Genes assigned to this bin (3):
- LOC123157206 (elongator complex protein 4)
- LOC123149585 (elongator complex protein 4)
- LOC123163851 (elongator complex protein 4)

Identifier: 15.3.5.2.4
Parent bin: RNA biosynthesis > RNA polymerase II-dependent transcription > transcription elongation > ELONGATOR transcription elongation complex
